Organism: Azoarcus KH32C, genome GCF_000349945.1 (Betaproteobacteria); 1 of 6 orthologous groups of one pathway present.

- ChiX, Type X secretion system peptidoglycan hydrolase component ChiX (COG6078): AZKH_RS08630 (WP_041657119.1, 277 aa)
Not found in this genome: ChiW (COG6077), ChiY (COG6079), ChiZ (COG6080), LydA (COG6081), ZliS (COG3926)

Pathway or system: Type X secretion system.
